Plant reproduction
Cucumis sativus, MapMan bin assignment (MapMan store resource 536)

Identifier: 28
Child terms with annotated genes: Plant reproduction > flowering (51); Plant reproduction > gametogenesis (14); Plant reproduction > fertilization (10); Plant reproduction > embryogenesis (3); Plant reproduction > endosperm formation (1); Plant reproduction > seed maturation (4)

Plant reproduction > flowering (51):
csav3_1g000050 csav3_1g003050 csav3_1g006210 csav3_1g006220 csav3_1g010110 csav3_1g031230 csav3_1g036640 csav3_1g040460 csav3_1g042640 csav3_1g044210 csav3_2g003940 csav3_2g008220 csav3_2g030300 csav3_2g032640 csav3_3g000600 csav3_3g009020 csav3_3g010950 csav3_3g016930 csav3_3g026590 csav3_3g032350 csav3_3g036660 csav3_3g037190 csav3_3g039080 csav3_3g045590 csav3_4g009980
csav3_4g010080 csav3_4g010090 csav3_4g014770 csav3_4g028010 csav3_4g029810 csav3_4g032790 csav3_5g024420 csav3_5g040480 csav3_6g006010 csav3_6g008200 csav3_6g013430 csav3_6g014990 csav3_6g028500 csav3_6g033790 csav3_6g033800 csav3_6g036720 csav3_6g040320 csav3_6g040640 csav3_6g041740 csav3_6g045010 csav3_6g050300 csav3_6g052770 csav3_7g006940 csav3_7g023070 csav3_7g028930
csav3_ung230160

Plant reproduction > gametogenesis (14):
csav3_6g047870, csav3_6g010150, csav3_6g051830, csav3_7g031320, csav3_6g015100, csav3_3g038260, csav3_4g035930, csav3_3g019780, csav3_3g002830, csav3_6g008660, csav3_4g004130, csav3_3g002680, csav3_1g043600, csav3_7g001810

Plant reproduction > fertilization (10):
csav3_6g047900 csav3_4g000640 csav3_6g031400 csav3_6g002570 csav3_3g017990 csav3_1g028660 csav3_5g003200 csav3_6g005210 csav3_3g000150 csav3_1g013940

Plant reproduction > embryogenesis (3):
- csav3_5g037380
- csav3_3g049900
- csav3_1g025440

Plant reproduction > endosperm formation (1):
csav3_2g010300

Plant reproduction > seed maturation (4):
csav3_3g004250 csav3_3g004260 csav3_3g004270 csav3_3g004280
